Purine nucleoside salvage in Collybiopsis confluens

Class: Purine metabolism. Proteins placed by automatic annotation (unreviewed entries).

Other members. Genes: D9757_012625 (A0A8H5D285), D9757_011762 (A0A8H5GHX5), D9757_012010 (A0A8H5GS92), D9757_012016 (A0A8H5GSM9), D9757_009783 (A0A8H5HFL6), D9757_012755 (A0A8H5LRG0)
